# DNA replication - Microbacterium oryzae
KEGG pathway moj03030
Organism: Microbacterium oryzae (Prokaryotes > Bacteria > Actinomycetota > Microbacterium)
Genes are placed on KEGG's reference pathway by orthology. The organism may not use every step.
Class: Genetic Information Processing > Replication and repair

[Genes]
D7D94_01330: DNA polymerase III subunit epsilon [K02342; EC 2.7.7.7]
D7D94_01910: 3'-5' exonuclease [K02342; EC 2.7.7.7]
D7D94_05505: DNA polymerase III subunit alpha [K02337; EC 2.7.7.7]
D7D94_13960: DNA polymerase III subunit gamma and tau [K02343; EC 2.7.7.7]
D7D94_14070: DNA polymerase III subunit delta' [K02341; EC 2.7.7.7]
D7D94_03270: DNA polymerase III subunit delta [K02340; EC 2.7.7.7]
D7D94_10560: DNA polymerase III subunit beta [K02338; EC 2.7.7.7]
dnaB (D7D94_11535): replicative DNA helicase [K02314; EC 5.6.2.3]
D7D94_03405: DNA primase [K02316; EC 2.7.7.101]
D7D94_02375: single-stranded DNA-binding protein [K03111]
D7D94_11520: single-stranded DNA-binding protein [K03111]
D7D94_00855: ribonuclease HI [K03469; EC 3.1.26.4]
D7D94_04185: ribonuclease HII [K03470; EC 3.1.26.4]
polA (D7D94_03745): DNA polymerase I [K02335; EC 2.7.7.7]
ligA (D7D94_04065): NAD-dependent DNA ligase LigA [K01972; EC 6.5.1.2]
